A KEGG organism pathway
Organism: Pararhodospirillum photometricum (Prokaryotes > Bacteria > Alphaproteobacteria > Pararhodospirillum)
The steps and any description are KEGG's general ones. This genome's genes are matched to them by orthology.
Only part of this genome's gene assignments is listed here.

Reactions:
* 4-Aminobutanoate <=> Succinate semialdehyde. 4-Aminobutanoate + Pyruvate <=> Succinate semialdehyde + L-Alanine (R10178, EC 2.6.1.96). Catalysed by 4-aminobutyrate---pyruvate transaminase: RSPPHO_01272.
* L-Glutamate <=> Ammonia + 2-Oxoglutarate. L-Glutamate + NAD+ + H2O <=> 2-Oxoglutarate + Ammonia + NADH + H+ (R00243, EC 1.4.1.2). Catalysed by glutamate dehydrogenase: RSPPHO_01426, RSPPHO_01427.
* L-Glutamate <=> Ammonia + 2-Oxoglutarate. L-Glutamate + NADP+ + H2O <=> 2-Oxoglutarate + Ammonia + NADPH + H+ (R00248, EC 1.4.1.13). Catalysed by glutamate synthase (NADPH) large chain: RSPPHO_00467; glutamate synthase (NADPH) small chain: RSPPHO_00468.
* L-Glutamine + 2-Oxoglutarate => L-Glutamate. 2 L-Glutamate + NADP+ <=> L-Glutamine + 2-Oxoglutarate + NADPH + H+ (R00114, EC 1.4.1.13). Catalysed by glutamate synthase (NADPH) large chain: RSPPHO_00467; glutamate synthase (NADPH) small chain: RSPPHO_00468.
* L-Glutamate => L-Glutamine. ATP + L-Glutamate + Ammonia <=> ADP + Orthophosphate + L-Glutamine (R00253, EC 6.3.1.2). Catalysed by glutamine synthetase: puuA (RSPPHO_01856), glnA1 (RSPPHO_02176), RSPPHO_03017, glnA2 (RSPPHO_03033).
* L-Glutamine => Ammonia + L-Glutamate. L-Glutamine + H2O <=> L-Glutamate + Ammonia (R00256, EC 3.5.1.2, 6.3.5.5). Catalysed by carbamoyl-phosphate synthase large subunit: RSPPHO_03168; carbamoyl-phosphate synthase small subunit: RSPPHO_03169; phosphoribosylformylglycinamidine synthase subunit PurQ / glutaminase: purQ (RSPPHO_03053).
* L-Glutamine => Carbamoyl phosphate. 2 ATP + L-Glutamine + HCO3- + H2O <=> 2 ADP + Orthophosphate + L-Glutamate + Carbamoyl phosphate (R00575, EC 6.3.5.5). Catalysed by carbamoyl-phosphate synthase large subunit: RSPPHO_03168; carbamoyl-phosphate synthase small subunit: RSPPHO_03169.
* L-Glutamine => D-Glucosamine 6-phosphate. L-Glutamine + D-Fructose 6-phosphate <=> L-Glutamate + D-Glucosamine 6-phosphate (R00768, EC 2.6.1.16). Catalysed by glutamine---fructose-6-phosphate transaminase (isomerizing): RSPPHO_01750.
* L-Glutamine => 5-Phosphoribosylamine. 5-Phosphoribosylamine + Diphosphate + L-Glutamate <=> L-Glutamine + 5-Phospho-alpha-D-ribose 1-diphosphate + H2O (R01072, EC 2.4.2.14). Catalysed by amidophosphoribosyltransferase: RSPPHO_01417.
* L-Aspartate <=> Oxaloacetate. L-Aspartate + 2-Oxoglutarate <=> Oxaloacetate + L-Glutamate (R00355, EC 2.6.1.1). Catalysed by aspartate aminotransferase: RSPPHO_01344, RSPPHO_01991.
* L-Aspartate => Fumarate. L-Aspartate <=> Fumarate + Ammonia (R00490, EC 4.3.1.1). Catalysed by aspartate ammonia-lyase: fumC (RSPPHO_00584).
* L-Aspartate <=> L-Asparagine. ATP + L-Aspartate + L-Glutamine + H2O <=> AMP + Diphosphate + L-Asparagine + L-Glutamate (R00578, EC 6.3.5.4). Catalysed by asparagine synthase (glutamine-hydrolysing): RSPPHO_02235.
* L-Aspartate => N6-(1,2-Dicarboxyethyl)-AMP. GTP + IMP + L-Aspartate <=> GDP + Orthophosphate + N6-(1,2-Dicarboxyethyl)-AMP (R01135, EC 6.3.4.4). Catalysed by adenylosuccinate synthase: purA (RSPPHO_01872).
* N6-(1,2-Dicarboxyethyl)-AMP => Fumarate. N6-(1,2-Dicarboxyethyl)-AMP <=> Fumarate + AMP (R01083, EC 4.3.2.2). Catalysed by adenylosuccinate lyase: RSPPHO_03203.
* L-Aspartate => N-Carbamoyl-L-aspartate. Carbamoyl phosphate + L-Aspartate <=> Orthophosphate + N-Carbamoyl-L-aspartate (R01397, EC 2.1.3.2). Catalysed by aspartate carbamoyltransferase catalytic subunit: pyrB (RSPPHO_02455).
* L-Aspartate => N-(L-Arginino)succinate. ATP + L-Citrulline + L-Aspartate <=> AMP + Diphosphate + N-(L-Arginino)succinate (R01954, EC 6.3.4.5). Catalysed by argininosuccinate synthase: argG (RSPPHO_02926).
* N-(L-Arginino)succinate => Fumarate. N-(L-Arginino)succinate <=> Fumarate + L-Arginine (R01086, EC 4.3.2.1). Catalysed by argininosuccinate lyase: argH (RSPPHO_02141).

This pathway is Alanine, aspartate and glutamate metabolism - Pararhodospirillum photometricum.
KEGG pathway rpm00250
Class: Metabolism > Amino acid metabolism
